N(7)-methylguanine-tRNA biosynthesis in Pseudonocardia cypriaca

Class: tRNA modification. Proteins placed by automatic annotation (unreviewed entries).

Member: tRNA (guanine(46)-N(7))-methyltransferase (EC 2.1.1.33). Genes: trmB (FB388_7399, A0A543FQ48)
  guanosine(46) in tRNA + S-adenosyl-L-methionine = N(7)-methylguanosine(46) in tRNA + S-adenosyl-L-homocysteine [RHEA:42708]
